Folate biosynthesis in Simplicispira suum SC1-8

Genome GCF_003008595.1 (Betaproteobacteria); 7 of 9 orthologous groups present.

- FolE, GTP cyclohydrolase I (COG0302; EC 3.5.4.16): C6571_RS03780 (WP_106445506.1, 241 aa)
- NIF3, GTP cyclohydrolase II (COG0327; EC 3.5.4.16): C6571_RS11700 (WP_106446833.1, 249 aa)
- FolB, Dihydroneopterin aldolase (COG1539; EC 4.1.2.25): C6571_RS09705 (WP_106446506.1, 124 aa), C6571_RS09710 (WP_106446507.1, 138 aa)
- FolK, 7,8-dihydro-6-hydroxymethylpterin-pyrophosphokinase (COG0801; EC 2.7.6.3): C6571_RS01800 (WP_106445181.1, 164 aa)
- FolP, Dihydropteroate synthase (COG0294; EC 2.5.1.15): C6571_RS00995 (WP_106445046.1, 277 aa)
- FolC, Folylpolyglutamate synthase/Dihydrofolate synthase (COG0285; EC 6.3.2.12;EC 6.3.2.17): C6571_RS00835 (WP_106445013.1, 452 aa)
- FolA, Dihydrofolate reductase (COG0262; EC 1.5.1.3): C6571_RS08220 (WP_106446254.1, 185 aa), C6571_RS15235 (WP_106447438.1, 163 aa)
Not found in this genome: FolE2 (COG1469), PhoA (COG1785)
